Prostaglandin biosynthesis in Ciconia maguari

Class: Lipid metabolism. Proteins placed by automatic annotation (unreviewed entries).

Member: prostaglandin-E synthase (EC 5.3.99.3). Genes: Ptges2 (CICMAG_R11477, A0A7L0B6A4)
  prostaglandin H2 = prostaglandin E2 [RHEA:12893]
  prostaglandin H2 = (12S)-hydroxy-(5Z,8E,10E)-heptadecatrienoate + malonaldehyde [RHEA:48644]
Member. Genes: Ptgs1 (CICMAG_R07508, A0A7L0AKQ6)
  (9Z,12Z)-octadecadienoate + AH2 + O2 = (9R)-hydroxy-(10E,12Z)-octadecadienoate + A + H2O [RHEA:75447]
  (9Z,12Z)-octadecadienoate + AH2 + O2 = (9S)-hydroxy-(10E,12Z)-octadecadienoate + A + H2O [RHEA:75459]
  (9Z,12Z)-octadecadienoate + AH2 + O2 = (13S)-hydroxy-(9Z,11E)-octadecadienoate + A + H2O [RHEA:75451]
  (9Z,12Z)-octadecadienoate + AH2 + O2 = (13R)-hydroxy-(9Z,11E)-octadecadienoate + A + H2O [RHEA:75455]
Member. Genes: Ptgs2 (CICMAG_R09431, A0A7L0AIK1)
  (9Z,12Z)-octadecadienoate + AH2 + O2 = (13S)-hydroxy-(9Z,11E)-octadecadienoate + A + H2O [RHEA:75451]
  (9Z,12Z)-octadecadienoate + AH2 + O2 = (13R)-hydroxy-(9Z,11E)-octadecadienoate + A + H2O [RHEA:75455]
  (9Z,12Z)-octadecadienoate + AH2 + O2 = (9R)-hydroxy-(10E,12Z)-octadecadienoate + A + H2O [RHEA:75447]
  (9Z,12Z)-octadecadienoate + AH2 + O2 = (9S)-hydroxy-(10E,12Z)-octadecadienoate + A + H2O [RHEA:75459]
